# beta-Lactam resistance - Rickettsia rhipicephali
KEGG pathway rre01501
Organism: Rickettsia rhipicephali (Prokaryotes > Bacteria > Alphaproteobacteria > Rickettsia)
Projected from a reference pathway through KEGG orthologs, so not all of it need apply to this organism.
Class: Human Diseases > Drug resistance: antimicrobial

The beta-lactam antibiotics are the most widely used group of antibiotics, which exert their effect by interfering with the structural crosslinking of peptidoglycans in bacterial cell walls. Over the past decades, a rapid increase in the number of beta-lactam-resistant clinical isolates is observed. Bacterial resistance to beta-lactam antibiotics can be achieved by any of the following strategies: producing inactivating enzymes called beta-lactamases, altering the beta-lactam targets of penicillin-binding proteins (PBPs), reducing transport of beta-lactams into the periplasmic space via changes in porins, and using the mechanisms for exclusion of beta-lactams by way of efflux pumps. Resistance may result from intrinsic properties of organisms, through gene mutations, and through plasmid- and transposon-specified genes.

Interactions and regulation (reference wiring, genes placed by orthology)
  beta-Lactam antibiotics inhibits MCC_07405 [mrcA], MCC_05385 [mrdA], MCC_05395 [ftsI] and MCC_02285 [tolC]/MCC_03770 [oprM].

Genes
  MCC_05395: cell division protein FtsI (penicillin-binding protein 3) [K03587; EC 3.4.16.4]
  MCC_07405: penicillin-binding protein 1A [K05366; EC 2.4.99.28, 3.4.16.4]
  MCC_05385: penicillin-binding protein 2 [K05515; EC 3.4.16.4]
  MCC_02285: outer membrane protein [K12340]
  MCC_03770: outer membrane protein, multidrug efflux system [K18139]
